AGORA2 Escherichia coli ERR2221227: Cell wall biosynthesis
Organism: Escherichia coli ERR2221227
35 reactions and 21 genes.

1. Ethanolamine ammonia-lyase, EC 4.3.1.7
   Ethanolamine => Acetaldehyde + Ammonium  (cytosol)
   Genes: ERR2221227.contigs.RAST.CDS.1682 or ERR2221227.contigs.RAST.CDS.1683
   Rhea 15316; KEGG R00749; MetaNetX MNXR97968

2. glucosamine-1-phosphate N-acetyltransferase, EC 2.3.1.157
   Acetyl-CoA + D-Glucosamine 1-phosphate => N-Acetyl-D-glucosamine 1-phosphate + CoA + H+  (cytosol)
   Genes: ERR2221227.contigs.RAST.CDS.4330 and ERR2221227.contigs.RAST.CDS.4330
   MetaNetX MNXR2417

3. glutamine synthetase (uaaAgld), EC 6.3.1.2
   ATP + Ammonium + Undecaprenyl-diphospho-N-acetylmuramoyl-(N-acetylglucosamine)-L-alanyl-D-glutamyl-L-lysyl-D-alanyl-D-alanine => ADP + H+ + phosphate + Undecaprenyl-diphospho-N-acetylmuramoyl-(N-acetylglucosamine)-L-alanyl-D-glutaminyl-L-lysyl-D-alanyl-D-alanine  (cytosol)
   Genes: ERR2221227.contigs.RAST.CDS.1310
   MetaNetX MNXR83019

4. 3-hydroxybutyryl-CoA dehydrogenase, EC 1.1.1.157
   3-hydroxyadipyl-CoA + NAD+ => 2 H+ + NADH + 3-Oxoadipyl-CoA  (cytosol)

5. Hexadecanoyl(palmitoyl)-glycerol-3-phosphate O-acyltransferase
   Glycerol 3-phosphate + fa6coa,Iso-C16:0 CoA Isohexadecanoyl-CoA <=> 1-hexadecanoyl-sn-glycerol 3-phosphate + CoA  (cytosol)
   Genes: ERR2221227.contigs.RAST.CDS.1214 or (ERR2221227.contigs.RAST.CDS.1558 and ERR2221227.contigs.RAST.CDS.893)
   MetaNetX MNXR80496

6. phosphoglucosamine mutase, EC 5.4.2.10
   D-Glucosamine 1-phosphate <=> D-Glucosamine 6-phosphate  (cytosol)
   Genes: ERR2221227.contigs.RAST.CDS.3336
   MetaNetX MNXR4183

7. Stearoyl-glycerol-3-phosphate O-acyltransferase
   Glycerol 3-phosphate + Stearoyl-CoA (n-C18:0CoA) => 1-octadecanoyl-sn-glycerol 3-phosphate + CoA  (cytosol)
   Genes: ERR2221227.contigs.RAST.CDS.1214 or (ERR2221227.contigs.RAST.CDS.1558 and ERR2221227.contigs.RAST.CDS.893)
   MetaNetX MNXR92341

8. Tetradecanoyl-CoA(myristoyl)-glycerol-3-phosphate O-acyltransferase
   Glycerol 3-phosphate + Tetradecanoyl-CoA (n-C14:0CoA) <=> 1-tetradecanoyl-sn-glycerol 3-phosphate + CoA  (cytosol)
   Genes: ERR2221227.contigs.RAST.CDS.1214 or (ERR2221227.contigs.RAST.CDS.893 and ERR2221227.contigs.RAST.CDS.1558)
   MetaNetX MNXR28660

9. dTDP-4-amino-4,6-dideoxy-D-glucose transaminase, EC 2.6.1.59
   dTDP-4-dehydro-6-deoxy-alpha-D-glucose(2-) + L-glutamate => 2-Oxoglutarate + dTDP-4-amino-4,6-dideoxy-D-galactose  (cytosol)
   Genes: ERR2221227.contigs.RAST.CDS.3645
   MetaNetX MNXR76035

10. dTDP-4-amino-4,6-dideoxy-D-glucose acetyltransferase, EC 2.3.1.210
   Acetyl-CoA + dTDP-4-amino-4,6-dideoxy-D-galactose => CoA + dTDP-4-acetamido-4,6-dideoxy-D-galactose + H+  (cytosol)
   Genes: ERR2221227.contigs.RAST.CDS.3644
   MetaNetX MNXR94268

11. DTDP-4-Dehydrorhamnose 3, 5-Epimerase, EC 5.1.3.13
   dTDP-4-dehydro-6-deoxy-alpha-D-glucose(2-) => dTDP-4-dehydro-6-deoxy-L-mannose(2-)  (cytosol)
   MetaNetX MNXR74752

12. myristoyl-lipoteichoic acid synthesis (n=24), linked, N-acetylglucosamine substituted, EC 2.7.8.-
   Myristoyllipoteichoic acid (n=24), linked, unsubstituted + 24 UDP-N-acetyl-alpha-D-glucosamine(2-) <=> 24 H+ + Myristoyllipoteichoic acid (n=24), linked, N-acetyl-D-glucosamine + 24 UDP  (cytosol)
   Genes: ERR2221227.contigs.RAST.CDS.3638
   MetaNetX MNXR67455

13. palmitoyl-lipoteichoic acid synthesis (n=24), linked, N-acetylglucosamine substituted, EC 2.7.8.-
   Palmitoyllipoteichoic acid (n=24), linked, unsubstituted + 24 UDP-N-acetyl-alpha-D-glucosamine(2-) <=> 24 H+ + Palmitoyllipoteichoic acid (n=24), linked, N-acetyl-D-glucosamine + 24 UDP  (cytosol)
   Genes: ERR2221227.contigs.RAST.CDS.3638
   MetaNetX MNXR67454

14. stearoyl-lipoteichoic acid synthesis (n=24), linked, N-acetylglucosamine substituted, EC 2.7.8.-
   Stearoyllipoteichoic acid (n=24), linked, unsubstituted + 24 UDP-N-acetyl-alpha-D-glucosamine(2-) <=> 24 H+ + Stearoyllipoteichoic acid (n=24), linked, N-acetyl-D-glucosamine + 24 UDP  (cytosol)
   Genes: ERR2221227.contigs.RAST.CDS.3638
   MetaNetX MNXR67456

15. anteisopentadecanoyl-lipoteichoic acid synthesis (n=24), linked, N-acetylglucosamine substituted, EC 2.7.8.-
   Anteisopentadecanoyllipoteichoic acid (n=24), linked, unsubstituted + 24 UDP-N-acetyl-alpha-D-glucosamine(2-) <=> Anteisopentadecanoyllipoteichoic acid (n=24), linked, N-acetyl-D-glucosamine + 24 H+ + 24 UDP  (cytosol)
   Genes: ERR2221227.contigs.RAST.CDS.3638
   MetaNetX MNXR67461

16. anteisoheptadecanoyl-lipoteichoic acid synthesis (n=24), linked, N-acetylglucosamine substituted, EC 2.7.8.-
   Anteisoheptadecanoyllipoteichoic acid (n=24), linked, unsubstituted + 24 UDP-N-acetyl-alpha-D-glucosamine(2-) <=> Anteisoheptadecanoyllipoteichoic acid (n=24), linked, N-acetyl-D-glucosamine + 24 H+ + 24 UDP  (cytosol)
   Genes: ERR2221227.contigs.RAST.CDS.3638
   MetaNetX MNXR67458

17. isotetradecanoyl-lipoteichoic acid synthesis (n=24), linked, N-acetylglucosamine substituted, EC 2.7.8.-
   Isotetradecanoyllipoteichoic acid (n=24), linked, unsubstituted + 24 UDP-N-acetyl-alpha-D-glucosamine(2-) <=> 24 H+ + Isotetradecanoyllipoteichoic acid (n=24), linked, N-acetyl-D-glucosamine + 24 UDP  (cytosol)
   Genes: ERR2221227.contigs.RAST.CDS.3638
   MetaNetX MNXR67459

18. isopentadecanoyl-lipoteichoic acid synthesis (n=24), linked, N-acetylglucosamine substituted, EC 2.7.8.-
   Isopentadecanoyllipoteichoic acid (n=24), linked, unsubstituted + 24 UDP-N-acetyl-alpha-D-glucosamine(2-) <=> 24 H+ + Isopentadecanoyllipoteichoic acid (n=24), linked, N-acetyl-D-glucosamine + 24 UDP  (cytosol)
   Genes: ERR2221227.contigs.RAST.CDS.3638
   MetaNetX MNXR67460

19. isohexadecanoyl-lipoteichoic acid synthesis (n=24), linked, N-acetylglucosamine substituted, EC 2.7.8.-
   Isohexadecanoyllipoteichoic acid (n=24), linked, unsubstituted + 24 UDP-N-acetyl-alpha-D-glucosamine(2-) <=> 24 H+ + Isohexadecanoyllipoteichoic acid (n=24), linked, N-acetyl-D-glucosamine + 24 UDP  (cytosol)
   Genes: ERR2221227.contigs.RAST.CDS.3638
   MetaNetX MNXR67462

20. isoheptadecanoyl-lipoteichoic acid synthesis (n=24), linked, N-acetylglucosamine substituted, EC 2.7.8.-
   Isoheptadecanoyllipoteichoic acid (n=24), linked, unsubstituted + 24 UDP-N-acetyl-alpha-D-glucosamine(2-) <=> 24 H+ + Isoheptadecanoyllipoteichoic acid (n=24), linked, N-acetyl-D-glucosamine + 24 UDP  (cytosol)
   Genes: ERR2221227.contigs.RAST.CDS.3638
   MetaNetX MNXR67457

21. UDP-N-acetylenolpyruvoylglucosamine reductase, EC 1.1.1.158
   H+ + NADPH + UDP-N-acetyl-3-O-(1-carboxyvinyl)-D-glucosamine => NADP+ + UDP-N-acetylmuramate  (cytosol)
   Genes: ERR2221227.contigs.RAST.CDS.31
   MetaNetX MNXR55988

22. UDP-N-acetylmuramoyl-L-alanine synthetase, EC 6.3.2.8
   L-alanine + ATP + UDP-N-acetylmuramate => ADP + H+ + phosphate + UDP-N-acetylmuramoyl-L-alanine  (cytosol)
   Genes: ERR2221227.contigs.RAST.CDS.2973
   MetaNetX MNXR55986

23. UDP-N-acetylmuramoyl-L-alanyl-D-glutamate synthetase, EC 6.3.2.9
   ATP + D-Glutamate + UDP-N-acetylmuramoyl-L-alanine => ADP + H+ + phosphate + UDP-N-acetylmuramoyl-L-alanyl-D-glutamate  (cytosol)
   Genes: ERR2221227.contigs.RAST.CDS.2970
   MetaNetX MNXR5205

24. UDP-N-acetylmuramoyl-L-alanyl-D-glutamyl-meso-2,6-diaminopimelate synthetase, EC 6.3.2.13
   meso-2,6-Diaminoheptanedioate + ATP + UDP-N-acetylmuramoyl-L-alanyl-D-glutamate => ADP + H+ + phosphate + UDP-N-acetylmuramoyl-L-alanyl-D-gamma-glutamyl-meso-2,6-diaminopimelate  (cytosol)
   Genes: ERR2221227.contigs.RAST.CDS.2967
   MetaNetX MNXR5186

25. UDP-N-acetylmuramoyl-L-alanyl-D-glutamyl-meso-2,6-diaminopimeloyl-D-alanyl-D-alanine synthetase, EC 6.3.2.15
   D-Alanyl-D-alanine + ATP + UDP-N-acetylmuramoyl-L-alanyl-D-gamma-glutamyl-meso-2,6-diaminopimelate => ADP + H+ + phosphate + UDP-N-acetylmuramoyl-L-alanyl-D-glutamyl-meso-2,6-diaminopimeloyl-D-alanyl-D-alanine  (cytosol)
   MetaNetX MNXR5251

26. phospho-N-acetylmuramoyl-pentapeptide-transferase (meso-2,6-diaminopimelate), EC 2.7.8.13
   Undecaprenyl phosphate + UDP-N-acetylmuramoyl-L-alanyl-D-glutamyl-meso-2,6-diaminopimeloyl-D-alanyl-D-alanine => Undecaprenyl-diphospho-N-acetylmuramoyl-L-alanyl-D-glutamyl-meso-2,6-diaminopimeloyl-D-alanyl-D-alanine + UMP  (cytosol)
   Genes: ERR2221227.contigs.RAST.CDS.2969
   MetaNetX MNXR4101

27. UDP-N-acetylglucosamine-N-acetylmuramyl-(pentapeptide)pyrophosphoryl-undecaprenol N-acetylglucosamine transferase, EC 2.4.1.227
   UDP-N-acetyl-alpha-D-glucosamine(2-) + Undecaprenyl-diphospho-N-acetylmuramoyl-L-alanyl-D-glutamyl-meso-2,6-diaminopimeloyl-D-alanyl-D-alanine => H+ + Undecaprenyl-diphospho-N-acetylmuramoyl-(N-acetylglucosamine)-L-ala-D-glu-meso-2,6-diaminopimeloyl-D-ala-D-ala + UDP  (cytosol)
   Genes: ERR2221227.contigs.RAST.CDS.2972
   MetaNetX MNXR55985

28. glutamine synthetase (uaagmda), EC 6.3.1.2
   ATP + Ammonium + Undecaprenyl-diphospho-N-acetylmuramoyl-(N-acetylglucosamine)-L-ala-D-glu-meso-2,6-diaminopimeloyl-D-ala-D-ala => ADP + H+ + phosphate + Undecaprenyl-diphospho-N-acetylmuramoyl-(N-acetylglucosamine)-L-alanyl-D-glutaminyl-meso-2,6-diaminopimeloyl-D-alanyl-D-alanine  (cytosol)
   Genes: ERR2221227.contigs.RAST.CDS.1310
   MetaNetX MNXR83021

29. Peptidoglycan subunit synthesis
   Peptidoglycan polymer (n-1 subunits) + H+ + Undecaprenyl-diphospho-N-acetylmuramoyl-(N-acetylglucosamine)-L-ala-D-glu-meso-2,6-diaminopimeloyl-D-ala-D-ala => Peptidoglycan polymer (n subunits) + CO2 + Undecaprenyl diphosphate  (cytosol)
   Genes: ERR2221227.contigs.RAST.CDS.3035 or ERR2221227.contigs.RAST.CDS.2172
   MetaNetX MNXR67415

30. undecaprenyl-diphosphatase, EC 3.6.1.27
   H2O + Undecaprenyl diphosphate => H+ + phosphate + Undecaprenyl phosphate  (cytosol)
   Genes: ERR2221227.contigs.RAST.CDS.1556
   MetaNetX MNXR55989

31. UDP-N-acetylglucosamine:undecaprenylphosphate N-acetylglucosamine -1-phosphate transferase, EC 2.7.8.33
   UDP-N-acetyl-alpha-D-glucosamine(2-) + Undecaprenyl phosphate => UMP + Undecaprenyl diphospho N-acetyl-glucosamine  (cytosol)
   Genes: ERR2221227.contigs.RAST.CDS.3638
   MetaNetX MNXR81467

32. phospho-N-acetylmuramoyl-pentapeptide-transferase (gamma-glutamate), EC 2.7.8.13
   UDP-N-acetylmuramoyl-L-alanyl-gamma-D-glutamyl-L-lysyl-D-alanyl-D-alanine + Undecaprenyl phosphate => Undecaprenyl-diphospho-N-acetylmuramoyl-L-alanyl-gamma-D-glutamyl-L-lysyl-D-alanyl-D-alanine + UMP  (cytosol)
   Genes: ERR2221227.contigs.RAST.CDS.2969
   MetaNetX MNXR55822

33. UDP-N-acetylglucosamine-N-acetylmuramyl-(pentapeptide)pyrophosphoryl-undecaprenol N-acetylglucosamine transferase, EC 2.4.1.227
   Undecaprenyl-diphospho-N-acetylmuramoyl-L-alanyl-gamma-D-glutamyl-L-lysyl-D-alanyl-D-alanine + UDP-N-acetyl-alpha-D-glucosamine(2-) => H+ + Undecaprenyl-diphospho-N-acetylmuramoyl-(N-acetylglucosamine)-L-alanyl-gamma-D-glutamyl-L-lysyl-D-alanyl-D-alanine + UDP  (cytosol)
   Genes: ERR2221227.contigs.RAST.CDS.2972
   MetaNetX MNXR55984

34. glutamine synthetase (uaaGgla), EC 6.3.1.2
   ATP + Ammonium + Undecaprenyl-diphospho-N-acetylmuramoyl-(N-acetylglucosamine)-L-alanyl-gamma-D-glutamyl-L-lysyl-D-alanyl-D-alanine => ADP + H+ + phosphate + Undecaprenyl-diphospho-N-acetylmuramoyl-(N-acetylglucosamine)-L-alanyl-D-isoglutaminyl-L-lysyl-D-alanyl-D-alanine  (cytosol)
   Genes: ERR2221227.contigs.RAST.CDS.1310
   MetaNetX MNXR83020

35. Undecaprenyl diphosphate synthase, EC 2.5.1.31
   Farnesyl diphosphate + 8 Isopentenyl diphosphate => 8 Diphosphate + Undecaprenyl diphosphate  (cytosol)
   Genes: ERR2221227.contigs.RAST.CDS.3059
   MetaNetX MNXR55990

Genes: ERR2221227.contigs.RAST.CDS.3638, ERR2221227.contigs.RAST.CDS.1682, ERR2221227.contigs.RAST.CDS.1683, ERR2221227.contigs.RAST.CDS.4330, ERR2221227.contigs.RAST.CDS.1310, ERR2221227.contigs.RAST.CDS.1214, ERR2221227.contigs.RAST.CDS.1558, ERR2221227.contigs.RAST.CDS.893, ERR2221227.contigs.RAST.CDS.2969, ERR2221227.contigs.RAST.CDS.3035, ERR2221227.contigs.RAST.CDS.2172, ERR2221227.contigs.RAST.CDS.3336, ERR2221227.contigs.RAST.CDS.3644, ERR2221227.contigs.RAST.CDS.3645, ERR2221227.contigs.RAST.CDS.2967, ERR2221227.contigs.RAST.CDS.2972, ERR2221227.contigs.RAST.CDS.2970, ERR2221227.contigs.RAST.CDS.2973, ERR2221227.contigs.RAST.CDS.31, ERR2221227.contigs.RAST.CDS.1556, ERR2221227.contigs.RAST.CDS.3059